Organism: Solanum lycopersicum
Source: MapMan bin assignment (PLAZA 5.0)

Genes assigned to this bin (3):
- LOC101256748 (probable dolichyl-diphosphooligosaccharide--protein glycosyltransferase subunit 3B)
- Solyc02g080180.1
- LOC101261758 (probable dolichyl-diphosphooligosaccharide--protein glycosyltransferase subunit 3B)

MapMan bin: Protein modification > glycosylation > N-linked glycosylation > oligosaccharyl transferase (OST) complex > component OST3/6
Identifier: 18.1.1.5.3
Parent bin: Protein modification > glycosylation > N-linked glycosylation > oligosaccharyl transferase (OST) complex
